L-cysteine biosynthesis in Takifugu rubripes

Class: Amino-acid biosynthesis. Proteins placed by automatic annotation (unreviewed entries).

Sub-pathway: L-cysteine from L-homocysteine and L-serine
Step 1 of 2: cystathionine beta-synthase (EC 4.2.1.22). Genes: cbsb (H2TMC5), cbsa (H2UDP7), Q9YHU3
  L-homocysteine + L-serine = L,L-cystathionine + H2O [RHEA:10112]
Step 2 of 2: cystathionine gamma-lyase (EC 4.4.1.1); homocysteine desulfhydrase (EC 4.4.1.2). Genes: LOC101064271 (A0A674PD18)
  L,L-cystathionine + H2O = 2-oxobutanoate + L-cysteine + NH4(+) [RHEA:14005]
  L-homocysteine + H2O = 2-oxobutanoate + hydrogen sulfide + NH4(+) + H(+) [RHEA:14501]
  L-homoserine = 2-oxobutanoate + NH4(+) [RHEA:24923]
  L-cysteine + H2O = hydrogen sulfide + pyruvate + NH4(+) + H(+) [RHEA:24931]
  L-selenocystathionine + H2O = L-selenocysteine + 2-oxobutanoate + NH4(+) [RHEA:31151]
Step 2 of 2: cystathionine gamma-lyase (EC 4.4.1.1); homocysteine desulfhydrase (EC 4.4.1.2). Genes: LOC101064271 (H2V5J5)
  L,L-cystathionine + H2O = 2-oxobutanoate + L-cysteine + NH4(+) [RHEA:14005]
  L-homocysteine + H2O = 2-oxobutanoate + hydrogen sulfide + NH4(+) + H(+) [RHEA:14501]
  L-cysteine + H2O = hydrogen sulfide + pyruvate + NH4(+) + H(+) [RHEA:24931]
  L-homoserine = 2-oxobutanoate + NH4(+) [RHEA:24923]
  L-selenocystathionine + H2O = L-selenocysteine + 2-oxobutanoate + NH4(+) [RHEA:31151]
Step 2 of 2: cystathionine gamma-lyase (EC 4.4.1.1); homocysteine desulfhydrase (EC 4.4.1.2). Genes: LOC101064271 (A0A674NGG3)
  L,L-cystathionine + H2O = 2-oxobutanoate + L-cysteine + NH4(+) [RHEA:14005]
  L-homoserine = 2-oxobutanoate + NH4(+) [RHEA:24923]
  L-homocysteine + H2O = 2-oxobutanoate + hydrogen sulfide + NH4(+) + H(+) [RHEA:14501]
  L-cysteine + H2O = hydrogen sulfide + pyruvate + NH4(+) + H(+) [RHEA:24931]
  L-selenocystathionine + H2O = L-selenocysteine + 2-oxobutanoate + NH4(+) [RHEA:31151]
Step 2 of 2: cystathionine gamma-lyase (EC 4.4.1.1); homocysteine desulfhydrase (EC 4.4.1.2). Genes: LOC101064271 (A0A674N7F4)
  L,L-cystathionine + H2O = 2-oxobutanoate + L-cysteine + NH4(+) [RHEA:14005]
  L-homoserine = 2-oxobutanoate + NH4(+) [RHEA:24923]
  L-cysteine + H2O = hydrogen sulfide + pyruvate + NH4(+) + H(+) [RHEA:24931]
  L-homocysteine + H2O = 2-oxobutanoate + hydrogen sulfide + NH4(+) + H(+) [RHEA:14501]
  L-selenocystathionine + H2O = L-selenocysteine + 2-oxobutanoate + NH4(+) [RHEA:31151]
Step 2 of 2: cystathionine gamma-lyase (EC 4.4.1.1); homocysteine desulfhydrase (EC 4.4.1.2). Genes: LOC101064271 (A0A674MT82)
  L,L-cystathionine + H2O = 2-oxobutanoate + L-cysteine + NH4(+) [RHEA:14005]
  L-cysteine + H2O = hydrogen sulfide + pyruvate + NH4(+) + H(+) [RHEA:24931]
  L-homocysteine + H2O = 2-oxobutanoate + hydrogen sulfide + NH4(+) + H(+) [RHEA:14501]
  L-homoserine = 2-oxobutanoate + NH4(+) [RHEA:24923]
  L-selenocystathionine + H2O = L-selenocysteine + 2-oxobutanoate + NH4(+) [RHEA:31151]
